One subsystem of EMBL GEMs Anaerocolumna aminovalerica DSM 1283, a genome-scale metabolic model of Anaerocolumna aminovalerica DSM 1283: 5 reactions and 2 genes.
The model file names no subsystems; reactions are grouped by the subsystem or pathway that their identifiers have in BiGG, VMH, KEGG or MetaCyc, so a group may be only a fragment of its pathway.

1. 3  nucleotidase  3  AMP, EC 3.1.3.6
   H2O + 3'-AMP -> Adenosine + Phosphate  (cytosol)
   Genes: WP_091685842.1

2. 3  nucleotidase  3  UMP, EC 3.1.3.6
   H2O + 3'-UMP -> Phosphate + Uridine  (cytosol)
   Genes: WP_091685842.1

3. 3  nucleotidase  3  cMP, EC 3.1.3.6
   H2O + 3'-cmp -> Cytidine + Phosphate  (cytosol)
   Genes: WP_091685842.1

4. 3  nucleotidase  guanosine 3  phosphate, EC 3.1.3.6
   H2O + 3'-GMP -> Guanosine + Phosphate  (cytosol)
   Genes: WP_091685842.1

5. Phosphoribosylaminoimidazole synthetase, EC 6.3.3.1
   ATP + 2-(Formamido)-N1-(5-phospho-D-ribosyl)acetamidine -> ADP + 5-amino-1-(5-phospho-D-ribosyl)imidazole + H+ + Phosphate  (cytosol)
   Genes: WP_091684068.1

Genes: WP_091685842.1, WP_091684068.1

Subsystem: Nucleotides and nucleic acids